Gut microbiome atlas model msp_1839: Peptidoglycan biosynthesis
Organism: unclassified Muribaculaceae (metagenomic species pangenome msp_1839)
12 reactions.
The model file names no subsystems; reactions are grouped by the subsystem or pathway that their identifiers have in BiGG, VMH, KEGG or MetaCyc, so a group may be only a fragment of its pathway.

1. UDP-N-acetylmuramoyl-L-alanyl-D-glutamyl-L-lysine:alanyl-D-alanine, EC 6.3.2.10
   ATP + Ala-Ala + UDP-N-acetylmuramoyl-L-alanyl-D-glutamyl-L-lysine -> ADP + Phosphate + H+ + UDP-N-acetylmuramoyl-L-alanyl-D-glutamyl-L-lysyl-D-alanyl-D-alanine  (cytosol)

2. UDP-N-acetylmuramoyl-L-alanyl-D-glutamyl-L-lysine:alanyl-D-alanine, EC 6.3.2.10
   ATP + Ala-Ala + UDP-N-acetylmuramoyl-L-alanyl-gamma-D-glutamyl-L-lysine -> ADP + Phosphate + H+ + UDPMurAc(oyl-L-Ala-D-gamma-Glu-L-Lys-D-Ala-D-Ala)  (cytosol)

3. UDPMurAc(oyl-L-Ala-D-gamma-Glu-L-Lys-D-Ala-D-Ala):undecaprenyl-, EC 2.7.8.13
   Undecaprenylphosphate + UDPMurAc(oyl-L-Ala-D-gamma-Glu-L-Lys-D-Ala-D-Ala) <-> UMP + MurAc(oyl-L-Ala-D-gamma-Glu-L-Lys-D-Ala-D-Ala)-diphospho- undecaprenol  (cytosol)

4. UDPMurAc(oyl-L-Ala-D-gamma-Glu-L-Lys-D-Ala-D-Ala):undecaprenyl-, EC 2.7.8.13
   Undecaprenylphosphate + UDP-N-acetylmuramoyl-L-alanyl-D-glutamyl-6-carboxy-L-lysyl-D-alanyl- D-alanine <-> UMP + Undecaprenyl-diphospho-N-acetylmuramoyl-L-alanyl-D-glutamyl-meso-2-6-diaminopimeloyl-D-alanyl-D-alanine  (cytosol)

5. UDP-N-acetylglucosamine-N-acetylmuramyl-(pentapeptide)pyrophosphoryl-undecaprenol N-acetylglucosamine transferase, EC 2.4.1.227
   UDP-N-acetylglucosamine + Undecaprenyl-diphospho-N-acetylmuramoyl-L-alanyl-D-glutamyl-meso-2-6-diaminopimeloyl-D-alanyl-D-alanine <-> UDP + Undecaprenyl-diphospho-N-acetylmuramoyl--N-acetylglucosamine-L-ala-D-glu-meso-2-6-diaminopimeloyl-D-ala-D-ala  (cytosol)

6. UDP-N-acetylglucosamine-N-acetylmuramyl-(pentapeptide)pyrophosphoryl-undecaprenol N-acetylglucosamine transferase, EC 2.4.1.227
   UDP-N-acetylglucosamine + MurAc(oyl-L-Ala-D-gamma-Glu-L-Lys-D-Ala-D-Ala)-diphospho- undecaprenol <-> UDP + Undecaprenyl-diphospho-N-acetylmuramoyl-(N-acetylglucosamine)-L-alanyl-gamma-D-glutamyl-L-lysyl-D-alanyl-D-alanine  (cytosol)

7. Undecaprenyl-diphospho-N-acetylmuramoyl-(N-acetylglucosamine)-, EC 6.3.1.2
   ATP + NH3 + Undecaprenyl-diphospho-N-acetylmuramoyl-(N-acetylglucosamine)-L-alanyl-gamma-D-glutamyl-L-lysyl-D-alanyl-D-alanine -> ADP + Phosphate + H+ + Undecaprenyl-diphospho-N-acetylmuramoyl-(N-acetylglucosamine)-L-alanyl-D-isoglutaminyl-L-lysyl-D-alanyl-D-alanine  (cytosol)

8. ATP:undecaprenol phosphotransferase, EC 2.7.1.66
   ATP + Undecaprenol -> ADP + Undecaprenylphosphate  (cytosol)

9. Undecaprenyl-diphosphate phosphohydrolase, EC 3.6.1.27
   H2O + Bactoprenyl diphosphate -> Phosphate + H+ + Undecaprenylphosphate  (cytosol)

10. glycyl-tRNA:undecaprenyl-diphospho-N-acetylmuramoyl-(N-acetylglucosamine)-L-alanyl-D-isoglutaminyl-L-lysyl-(glycyl)-D-alanyl-D-alanine glycyltransferase, EC 2.3.2.-
   2 Glycyl-tRNA(Gly) + Und-PP-MurNAc-(GlcNAc)-L-Ala-D-isoglutaminyl-L-Lys-(Gly)-D-Ala-D-Ala <-> 2 tRNA(Gly) + Und-PP-MurNAc-(GlcNAc)-L-Ala-D-isoglutaminyl-L-Lys-(Gly)3-D-Ala-D-Ala  (cytosol)

11. glycyl-tRNA:undecaprenyl-diphospho-N-acetylmuramoyl-(N-acetylglucosamine)-L-alanyl-D-isoglutaminyl-L-lysyl-(glycyl)3-D-alanyl-D-alanine glycyltransferase, EC 2.3.2.-
   2 Glycyl-tRNA(Gly) + Und-PP-MurNAc-(GlcNAc)-L-Ala-D-isoglutaminyl-L-Lys-(Gly)3-D-Ala-D-Ala <-> Undecaprenyl-diphospho-N-acetylmuramoyl-(N-acetylglucosamine)-L- alanyl-D-isoglutaminyl-L-lysyl-(glycyl)5-D-alanyl-D-alanine + 2 tRNA(Gly)  (cytosol)

12. L-alanyl-tRNA:undecaprenyl-diphospho-N-acetylmuramoyl-(N-acetylglucosamine)-L-alanyl-gamma-D-glutamyl-L-lysyl-(L-alanyl)-D-alanyl-D-alanine alanyltransferase, EC 2.3.2.-
   L-Alanyl-tRNA + Undecaprenyl-diphospho-N-acetylmuramoyl-(N-acetylglucosamine)-L-alanyl-gamma-D-glutamyl-L-lysyl-(L-alanyl)-D-alanyl-D-alanine <-> tRNA(Ala) + Undecaprenyl-diphospho-N-acetylmuramoyl-(N-acetylglucosamine)-L-alanyl-gamma-D-glutamyl-L-lysyl-(L-alanyl-L-alanyl)-D-alanyl-D-alanine  (cytosol)